7-cyano-7-deazaguanine biosynthesis in Chimaeribacter coloradensis

Class: Purine metabolism. Proteins placed by automatic annotation (unreviewed entries).

Member: 6-carboxytetrahydropterin synthase (EC 4.1.2.50). Genes: queD (CYR32_06185, A0A2N5E9I7)
  7,8-dihydroneopterin 3'-triphosphate + H2O = 6-carboxy-5,6,7,8-tetrahydropterin + triphosphate + acetaldehyde + 2 H(+) [RHEA:27966]
Member: 7-carboxy-7-deazaguanine synthase (EC 4.3.99.3). Genes: queE (CYR32_06175, A0A2N5E9J3)
  6-carboxy-5,6,7,8-tetrahydropterin + H(+) = 7-carboxy-7-carbaguanine + NH4(+) [RHEA:27974]
Member: 7-cyano-7-deazaguanine synthase (EC 6.3.4.20). Genes: queC (CYR32_03485, A0A2N5EAX8)
  7-carboxy-7-carbaguanine + NH4(+) + 2 ATP = 7-cyano-7-carbaguanine + 2 AMP + 2 diphosphate + 2 H(+) [RHEA:27982]
